Organism: Micromonas commoda
Source: MapMan bin assignment (PLAZA 5.0)

Genes assigned to this bin (1):
- MCO10G066

MapMan bin: Protein biosynthesis > ribosome biogenesis > rRNA biosynthesis > post-transcriptional rRNA modification > methylation > C/D small nucleolar ribonucleoprotein (snoRNP) rRNA methylation complex > auxiliary assembly component NUFIP
Identifier: 17.1.1.2.1.5.5
Parent bin: Protein biosynthesis > ribosome biogenesis > rRNA biosynthesis > post-transcriptional rRNA modification > methylation > C/D small nucleolar ribonucleoprotein (snoRNP) rRNA methylation complex
